Tryptophan metabolism in Sediminibacterium salmoneum NBRC 103935
Subsystem of AGORA2 Sediminibacterium salmoneum NBRC 103935, a genome-scale metabolic model of Sediminibacterium salmoneum NBRC 103935, version 2.01. It holds 10 reactions and 11 genes.

reaction | equation | compartment | EC | gene rule | PMID
ACACT1r: Acetyl Coenzyme A C-Acetyltransferase | 2 Acetyl-CoA <-> Acetoacetyl-CoA + CoA | cytosol | 2.3.1.9 | (P767_RS0113600 or P767_RS0108820) or (P767_RS0113600 or P767_RS0108820 or P767_RS0103270) | -
ANS: anthranilate synthase | chorismate + L-glutamine -> anthranilate + L-glutamate + H+ + Pyruvate | cytosol | 4.1.3.27 | P767_RS0103365 and P767_RS0103370 | -
ANPRT: anthranilate phosphoribosyltransferase | anthranilate + 5-Phospho-alpha-D-ribose 1-diphosphate -> Diphosphate + N-(5-Phospho-D-ribosyl)anthranilate | cytosol | 2.4.2.18 | P767_RS0103375 | -
PRAI: phosphoribosylanthranilate isomerase | N-(5-Phospho-D-ribosyl)anthranilate <-> 1-(2-Carboxyphenylamino)-1-deoxy-D-ribulose 5-phosphate | cytosol | 5.3.1.24 | P767_RS0103385 | -
IGPS: indole-3-glycerol-phosphate synthase | 1-(2-Carboxyphenylamino)-1-deoxy-D-ribulose 5-phosphate + H+ -> C-(3-Indolyl)-glycerol 3-phosphate + CO2 + H2O | cytosol | 4.1.1.48 | P767_RS0103380 | -
TRPS1: tryptophan synthase (indoleglycerol phosphate) | C-(3-Indolyl)-glycerol 3-phosphate + L-serine -> Glyceraldehyde 3-phosphate + H2O + L-tryptophan | cytosol | 4.2.1.20 | P767_RS0103395 and P767_RS0103400 | -
TRPS3r: (1S,2R)-1-C-(indol-3-yl)glycerol 3-phosphate | C-(3-Indolyl)-glycerol 3-phosphate <-> Glyceraldehyde 3-phosphate + Indole | cytosol | 4.2.1.20 | P767_RS0103400 and P767_RS0103395 | -
TRPS2: tryptophan synthase (indole) | Indole + L-serine -> H2O + L-tryptophan | cytosol | 4.2.1.122, 4.2.1.20 | P767_RS0103395 and P767_RS0103400 | -
TRPO2: L-Tryptophan:Oxygen 2, 3-Oxidoreductase (Decyclizing) | O2 + L-tryptophan -> N-formyl-L-kynurenine | cytosol | 1.13.11.11, 1.13.11.52 | P767_RS0103535 | -
ANS2: anthranilate synthase 2 | chorismate + Ammonium -> anthranilate + H2O + H+ + Pyruvate | cytosol | 4.1.3.27 | P767_RS0103365 and P767_RS0103370 | -